Purine nucleoside salvage in Porphyromonas gulae

Class: Purine metabolism. Proteins placed by automatic annotation (unreviewed entries).

Other members. Genes: HR15_00080 (A0A099WW36)
